Methylglyoxal degradation in Dyella thiooxydans

Class: Secondary metabolite metabolism. Proteins placed by automatic annotation (unreviewed entries).

Sub-pathway: (R)-lactate from methylglyoxal
Step 2 of 2: hydroxyacylglutathione hydrolase (EC 3.1.2.6). Genes: gloB (ATSB10_08140, A0A160MZF4)
  an S-(2-hydroxyacyl)glutathione + H2O = a 2-hydroxy carboxylate + glutathione + H(+) [RHEA:21864]

Not placed at a step:
Other members. Genes: ATSB10_17300 (A0A160N123)
